AMP biosynthesis via salvage pathway in Patiriisocius marinus

Class: Purine metabolism. Proteins placed by automatic annotation (unreviewed entries).

Sub-pathway: AMP from ADP
Step 1 of 1: adenylate kinase (EC 2.7.4.3). Genes: adk (ULMA_00190, A0A5J4IWE5)
  AMP + ATP = 2 ADP [RHEA:12973]

Sub-pathway: AMP from adenine
Step 1 of 1: adenine phosphoribosyltransferase (EC 2.4.2.7). Genes: apt (ULMA_21150, A0A5J4J6A9)
  AMP + diphosphate = 5-phospho-alpha-D-ribose 1-diphosphate + adenine [RHEA:16609]
